A KEGG organism pathway
Organism: Kosakonia calanthes (Prokaryotes > Bacteria > Enterobacteria > Kosakonia)
Projected from a reference pathway through KEGG orthologs, so not all of it need apply to this organism.
Only part of this genome's gene assignments is listed here.

## Reaction sequence 1
1. Phosphoenolpyruvate + CO2 => Oxaloacetate. Orthophosphate + Oxaloacetate <=> H2O + Phosphoenolpyruvate + CO2 (R00345, EC 4.1.1.31). Catalysed by phosphoenolpyruvate carboxylase: ppc (AAEY27_21570).
2. Oxaloacetate => (S)-Malate. (S)-Malate + NAD+ <=> Oxaloacetate + NADH + H+ (R00342, EC 1.1.1.37). Catalysed by malate dehydrogenase: mdh (AAEY27_02515).

## Reaction sequence 2 (genes listed for only part of it)
1. CO2 + D-Ribulose 1,5-bisphosphate => 3-Phospho-D-glycerate. Reaction R00024.
2. 3-Phospho-D-glycerate => 3-Phospho-D-glyceroyl phosphate. ATP + 3-Phospho-D-glycerate <=> ADP + 3-Phospho-D-glyceroyl phosphate (R01512, EC 2.7.2.3). Catalysed by phosphoglycerate kinase: pgk (AAEY27_04090).
3. 3-Phospho-D-glyceroyl phosphate => D-Glyceraldehyde 3-phosphate. D-Glyceraldehyde 3-phosphate + Orthophosphate + NAD+ <=> 3-Phospho-D-glyceroyl phosphate + NADH + H+ (R01061, EC 1.2.1.12). Catalysed by glyceraldehyde 3-phosphate dehydrogenase (phosphorylating): gap (AAEY27_10135), gap (AAEY27_11065), gapA (AAEY27_12910).
4. D-Glyceraldehyde 3-phosphate <=> Glycerone phosphate (R01015, EC 5.3.1.1). Catalysed by triosephosphate isomerase (TIM): tpiA (AAEY27_21690).
5. D-Glyceraldehyde 3-phosphate + Glycerone phosphate => D-Fructose 1,6-bisphosphate. D-Fructose 1,6-bisphosphate <=> Glycerone phosphate + D-Glyceraldehyde 3-phosphate (R01068, EC 4.1.2.13). Catalysed by fructose-bisphosphate aldolase, class I: fbaB (AAEY27_07995).
6. D-Fructose 1,6-bisphosphate => D-Fructose 6-phosphate. D-Fructose 1,6-bisphosphate + H2O <=> D-Fructose 6-phosphate + Orthophosphate (R00762, EC 3.1.3.11). Catalysed by fructose-1,6-bisphosphatase II: glpX (AAEY27_21670); fructose-1,6-bisphosphatase I: fbp (AAEY27_19565).
7. D-Fructose 6-phosphate + D-Glyceraldehyde 3-phosphate <=> D-Erythrose 4-phosphate + D-Xylulose 5-phosphate (R01067, EC 2.2.1.1). Catalysed by transketolase: AAEY27_07315, AAEY27_15940.
8. D-Erythrose 4-phosphate + Glycerone phosphate => Sedoheptulose 1,7-bisphosphate. Sedoheptulose 1,7-bisphosphate <=> Glycerone phosphate + D-Erythrose 4-phosphate (R01829, EC 4.1.2.13). Catalysed by fructose-bisphosphate aldolase, class I: fbaB.
9. From the product of step 7: D-Erythrose 4-phosphate + D-Fructose 6-phosphate => Sedoheptulose 7-phosphate + D-Glyceraldehyde 3-phosphate. Reaction R08575.
10. From the product of step 8: Sedoheptulose 1,7-bisphosphate => Sedoheptulose 7-phosphate. Reaction R01845.
11. Sedoheptulose 7-phosphate + D-Glyceraldehyde 3-phosphate <=> D-Ribose 5-phosphate + D-Xylulose 5-phosphate (R01641, EC 2.2.1.1). Catalysed by transketolase: AAEY27_07315, AAEY27_15940.
12. D-Ribose 5-phosphate <=> D-Ribulose 5-phosphate (R01056, EC 5.3.1.6). Catalysed by ribose 5-phosphate isomerase A: rpiA (AAEY27_04120); ribose 5-phosphate isomerase B: rpiB (AAEY27_13215).
13. From the product of step 11: D-Xylulose 5-phosphate => D-Ribulose 5-phosphate. D-Ribulose 5-phosphate <=> D-Xylulose 5-phosphate (R01529, EC 5.1.3.1). Catalysed by ribulose-phosphate 3-epimerase: rpe (AAEY27_01855).
14. D-Ribulose 5-phosphate => D-Ribulose 1,5-bisphosphate. Reaction R01523.

## Further reactions
* Oxaloacetate => Phosphoenolpyruvate. ATP + Oxaloacetate <=> ADP + Phosphoenolpyruvate + CO2 (R00341, EC 4.1.1.49). Catalysed by phosphoenolpyruvate carboxykinase (ATP): pckA (AAEY27_01775).
* (S)-Malate <=> Pyruvate + CO2. (S)-Malate + NADP+ <=> Pyruvate + CO2 + NADPH + H+ (R00216, EC 1.1.1.40). Catalysed by malate dehydrogenase (oxaloacetate-decarboxylating)(NADP+): maeB (AAEY27_06610).

The pathway described above: Carbon fixation in photosynthetic organisms - Kosakonia calanthes
KEGG pathway kca00710
Class: Metabolism > Energy metabolism

## Modules complete in this genome
* CAM (Crassulacean acid metabolism), dark (M00168)
